Redox homeostasis > glutathione-based redox regulation > glutathione biosynthesis > gamma-glutamyl:cysteine ligase
Arabidopsis thaliana, MapMan bin assignment (PLAZA 5.0)

Identifier: 10.3.1.1
Parent bin: Redox homeostasis > glutathione-based redox regulation > glutathione biosynthesis

Genes assigned to this bin (1):
- GSH1 (glutamate-cysteine ligase)
